# Protein export - Roseburia faecis
KEGG pathway rfc03060
Organism: Roseburia faecis (Prokaryotes > Bacteria > Clostridia > Roseburia)
Projected from a reference pathway through KEGG orthologs, so not all of it need apply to this organism.
Class: Genetic Information Processing > Folding, sorting and degradation

[Genes]
* secY (ACIRUI_14755): (GenBank) preprotein translocase subunit SecY [K03076]
* secE (ACIRUI_14470): (GenBank) preprotein translocase subunit SecE [K03073]
* secG (ACIRUI_00635): (GenBank) preprotein translocase subunit SecG [K03075]
* ACIRUI_15820: protein translocase subunit SecDF [K12257]
* yajC (ACIRUI_04840): (GenBank) preprotein translocase subunit YajC [K03210]
* secA (ACIRUI_08795): (GenBank) preprotein translocase subunit SecA [K03070; EC 7.4.2.8]
* ffh (ACIRUI_01480): (GenBank) signal recognition particle protein [K03106; EC 3.6.5.4]
* ffs (ACIRUI_13935): (GenBank) signal recognition particle sRNA large type [K01983]
* ftsY (ACIRUI_01465): (GenBank) signal recognition particle-docking protein FtsY [K03110]
* lepB (ACIRUI_01510): (GenBank) signal peptidase I [K03100; EC 3.4.21.89]
* lepB (ACIRUI_07715): (GenBank) signal peptidase I [K03100; EC 3.4.21.89]
* lepB (ACIRUI_14940): (GenBank) signal peptidase I [K03100; EC 3.4.21.89]
* ACIRUI_03270: signal peptidase II [K03101; EC 3.4.23.36]
